# Predicted complex ATPAF2-HMGCL-SPG21
Organism: Homo sapiens
Complex Portal accession: CPX-17727

Components:
1. HMGCL (Hydroxymethylglutaryl-CoA lyase, mitochondrial, UniProt P35914)
2. ATPAF2 (ATP synthase mitochondrial F1 complex assembly factor 2, UniProt Q8N5M1)
3. SPG21 (Maspardin, UniProt Q9NZD8)

hu.MAP: huMAP3_01270.1
Evidence: machine learning method evidence used in automatic assertion (ECO:0008004)